Target: Gnao1
Organism: Mus musculus (translated from human by orthology)
Evidence: text mining, prediction, high-throughput screens or automatic expansion of pathway diagrams; not curated as such by hand
Identifier: P18872
Protein name: Guanine nucleotide-binding protein G(o) subunit alpha

Text-mined or predicted regulation:
Transcription factors without a cited paper, each regulates transcription of Gnao1: Cebpa, Ctcf, Egr1, Esr1, Ets1, Fos, Foxa1, Foxp1, Gata3, Hnf4a, Mitf, Prdm14, Sox2, Spi1, Stat1, Tal1, Tfap2c, Vdr [PAZAR, DoRothEA confidence D]; Klf9, Mafb, Smad1, Tp63, Zkscan1 [ReMap, DoRothEA confidence D]; Znf263 [PAZAR, ReMap, DoRothEA confidence B]